Pathway: Novobiocin biosynthesis - Pseudomonas wayambapalatensis
KEGG pathway pwy00401
Organism: Pseudomonas wayambapalatensis (Prokaryotes > Bacteria > other Gammaproteobacteria > Pseudomonas)
Projected from a reference pathway through KEGG orthologs, so not all of it need apply to this organism.
Class: Metabolism > Biosynthesis of other secondary metabolites

Reactions
- L-Tyrosine <=> 3-(4-Hydroxyphenyl)pyruvate. L-Tyrosine + 2-Oxoglutarate <=> 3-(4-Hydroxyphenyl)pyruvate + L-Glutamate (R00734, EC 2.6.1.57, 2.6.1.9). Catalysed by histidinol-phosphate aminotransferase: hisC (HU734_020905); aromatic-amino-acid transaminase: HU734_012505, HU734_018150.
- Prephenate => 3-(4-Hydroxyphenyl)pyruvate. Prephenate + NAD+ <=> 3-(4-Hydroxyphenyl)pyruvate + CO2 + NADH + H+ (R01728, EC 1.3.1.12). Catalysed by cyclohexadieny/prephenate dehydrogenase / 3-phosphoshikimate 1-carboxyvinyltransferase: HU734_007660.
